# DNA replication - Theileria equi
KEGG pathway beq03030
Organism: Theileria equi (Eukaryotes > Protists > Alveolates > Apicomplexans)
The steps and any description are KEGG's general ones. This genome's genes are matched to them by orthology.
Class: Genetic Information Processing > Replication and repair

A complex network of interacting proteins and enzymes is required for DNA replication. Generally, DNA replication follows a multistep enzymatic pathway. At the DNA replication fork, a DNA helicase (DnaB or MCM complex) precedes the DNA synthetic machinery and unwinds the duplex parental DNA in cooperation with the SSB or RPA. On the leading strand, replication occurs continuously in a 5 to 3 direction, whereas on the lagging strand, DNA replication occurs discontinuously by synthesis and joining of short Okazaki fragments. In prokaryotes, the leading strand replication apparatus consists of a DNA polymerase (pol III core), a sliding clamp (beta), and a clamp loader (gamma delta complex). The DNA primase (DnaG) is needed to form RNA primers. Normally, during replication of the lagging-strand DNA template, an RNA primer is removed either by an RNase H or by the 5 to 3 exonuclease activity of DNA pol I, and the DNA ligase joins the Okazaki fragments. In eukaryotes, three DNA polymerases (alpha, delta, and epsilon) have been identified. DNA primase forms a permanent complex with DNA polymerase alpha. PCNA and RFC function as a clamp and a clamp loader. FEN 1 and RNase H1 remove the RNA from the Okazaki fragments and DNA ligase I joins the DNA.

## Genes
* BEWA_000280: signal peptide-containing protein [K03111]
* BEWA_018210: replication factor-A protein 1, putative [K07466]
* BEWA_013190: proliferating cell nuclear antigen 1, putative [K04802]
* BEWA_024030: proliferating cell nuclear antigen 2, putative [K04802]
* BEWA_034950: flap endonuclease-1, putative [K04799; EC 3.1.-.-]
* BEWA_012520: ATP-dependent DNA ligase domain containing protein [K10747; EC 6.5.1.1, 6.5.1.6, 6.5.1.7]
* BEWA_050400: DNA polymerase family B member protein [K02320; EC 2.7.7.7]
* BEWA_050410: DNA polymerase alpha catalytic subunit, putative [K02320; EC 2.7.7.7]
* BEWA_054520: hypothetical protein [K02321]
* BEWA_000260: DNA primase small subunit, putative [K02684; EC 2.7.7.102]
* BEWA_013670: DNA primase large subunit, putative [K02685]
* BEWA_040770: DNA polymerase delta catalytic subunit, putative [K02327; EC 2.7.7.7]
* BEWA_022070: DNA polymerase delta small subunit, putative [K02328]
* BEWA_010730: DNA polymerase epsilon, catalytic subunit a, putative [K02324; EC 2.7.7.7]
* BEWA_019820: hypothetical protein [K02325; EC 2.7.7.7]
* BEWA_005990: hypothetical protein [K02326; EC 2.7.7.7]
* BEWA_022910: DNA replication licensing factor MCM2, putative [K02540; EC 5.6.2.3]
* BEWA_028330: DNA replication licensing factor MCM3, putative [K02541; EC 5.6.2.3]
* BEWA_000720: DNA replication licensing factor MCM4, putative [K02212; EC 5.6.2.3]
* BEWA_037430: DNA replication licensing factor MCM5, putative [K02209; EC 5.6.2.3]
* BEWA_018350: DNA replication licensing factor MCM6, putative [K02542; EC 5.6.2.3]
* BEWA_015800: DNA replication licensing factor MCM7, putative [K02210; EC 5.6.2.3]
* BEWA_017650: hypothetical protein [K10739]
* BEWA_054210: replication factor RFC1 C terminal domain containing protein [K10754]
* BEWA_013500: replication factor C subunit 4, putative [K10755]
* BEWA_041820: replication factor C subunit 2, putative [K10755]
* BEWA_044060: replication factor C subunit 5, putative [K10756]
* BEWA_005980: replication factor C subunit 3, putative [K10756]
* BEWA_034080: ribonuclease H1 large subunit, putative [K10743; EC 3.1.26.4]
